Drug metabolism - other enzymes in Drosophila simulans
Subsystem of Path2Models BMID000000140272, a genome-scale metabolic model of Drosophila simulans. It holds 13 reactions and 36 genes.
The model assigns no subsystems; reactions are grouped by the KEGG pathway of their KEGG reaction, so a group may be only a fragment of its pathway. Arrows are two-way because the pipeline did not curate directions.

1. inosine triphosphate pyrophosphatase (MNXR60707_i), EC 3.6.1.19
   H2O + 6-Thioinosine-5'-triphosphate <=> H(+) + diphosphate(3-) + 6-Thioinosine 5'-monophosphate  (intracellular)
   Genes: Dsim_GD22671
   KEGG R08243

2. 6-thioinosine 5'-monophosphate:NAD+ oxidoreductase (MNXR45966_i), EC 1.1.1.205
   H2O + NAD(+) + 6-Thioinosine 5'-monophosphate <=> H(+) + NADH(2-) + 6-Thioxanthine 5'-monophosphate  (intracellular)
   Genes: Dsim_GD16985
   KEGG R08240

3. 6-thioxanthine 5'-monophosphate:L-glutamine amido-ligase (AMP-forming) (MNXR60708_i), EC 6.3.5.2
   H2O + ATP + L-glutamine zwitterion + 6-Thioxanthine 5'-monophosphate <=> 2 H(+) + diphosphate(3-) + AMP + L-glutamate + 6-Thioguanosine monophosphate  (intracellular)
   Genes: Dsim_GD21646
   KEGG R08244

4. 5-fluorouridine monophosphate:diphosphate phospho-alpha-D-ribosyl-transferase (MNXR57921_i), EC 2.4.2.10, 2.4.2.9
   5-phosphoribosyl diphosphate + 5-FU <=> diphosphate(3-) + 5-Fluorouridine monophosphate  (intracellular)
   Genes: Dsim_GD20011
   KEGG R08231

5. ATP:5-fluorouridine 5'-phosphotransferase (MNXR60701_i), EC 2.7.1.48
   ATP + 5-fluorouridine <=> ADP + 5-Fluorouridine monophosphate  (intracellular)
   Genes: Dsim_GD11264 or Dsim_GD21086
   KEGG R08232

6. 6-mercaptopurin:oxygen oxidoreductase (MNXR12879_i), EC 1.17.3.2
   2 hydrogen peroxide + 6-Thiourate <=> purine-6-thiol + 2 H2O + 2 dioxygen  (intracellular)
   Genes: Dsim_GD18875
   KEGG R08235

7. 5-fluorouridine:phosphate alpha-D-ribosyltransferase (MNXR60700_i), EC 2.4.2.3
   5-fluorouridine + phosphate <=> alpha-D-ribose 1-phosphate(2-) + 5-FU  (intracellular)
   Genes: Dsim_GD12000 or Dsim_GD18110 or Dsim_GD25095
   KEGG R08229

8. 5,6-dihydro-5-fluorouracil:NADP+ 5-oxidoreductase (MNXR57739_i), EC 1.3.1.1, 1.3.1.2
   H(+) + NADPH + 5-FU <=> NADP(+) + 5,6-Dihydro-5-fluorouracil  (intracellular)
   Genes: Dsim_GD16077
   KEGG R08226

9. 5,6-dihydro-5-fluorouracil amidohydrolase (MNXR45956_i), EC 3.5.2.2
   H2O + 5,6-Dihydro-5-fluorouracil <=> H(+) + 2-Fluoro-3-ureidopropionic acid  (intracellular)
   Genes: Dsim_GD19795
   KEGG R08227

10. alpha-fluoro-beta-ureidopropionic acid amidohydrolase (MNXR60699_i), EC 3.5.1.6
   2 H(+) + H2O + 2-Fluoro-3-ureidopropionic acid <=> alpha-Fluoro-beta-alanine + CO(2) + NH4(+)  (intracellular)
   Genes: Dsim_GD19466
   KEGG R08228

11. 5'-deoxy-5-fluorocytidine aminohydrolase (MNXR17923_i), EC 3.5.4.5
   H(+) + H2O + 5'-Deoxy-5-fluorocytidine <=> NH4(+) + 5'-Deoxy-5-fluorouridine  (intracellular)
   Genes: Dsim_GD23515 or Dsim_GD23516 or Dsim_GD23517
   KEGG R08221

12. R08259 (MNXR60717_i), EC 2.4.1.17
   H(+) + UDP + SN-38G <=> SN-38 + UDP-alpha-D-glucuronate(3-)  (intracellular)
   Genes: Dsim_GD12307 or Dsim_GD16447 or Dsim_GD18734 or Dsim_GD20543 or Dsim_GD20680 or Dsim_GD20681 or Dsim_GD20682 or Dsim_GD20684 or Dsim_GD20686 or Dsim_GD21706 or Dsim_GD23396 or Dsim_GD23454 or Dsim_GD24083 or Dsim_GD24084 or Dsim_GD24159 or Dsim_GD25117 or Dsim_GD25217 or Dsim_GD25218 or Dsim_GD25513
   KEGG R08259

13. SN38 glucuronide glucuronosohydrolase (MNXR17956_i), EC 3.2.1.31
   H2O + SN-38G <=> D-glucopyranuronate + SN-38  (intracellular)
   Genes: Dsim_GD25338
   KEGG R08260